Clusters of the STRING functional association network
Organism: Vibrio mediterranei

Two component signalling adaptor domain, and Demethylation: cheW, SBO09664.1, cheB1, SBO09668.1, cheY
Anti-sigma factor antagonist activity, and Photosynthesis, light reaction: SBO09150.1, SBO09419.1, SBO09588.1, SBO11340.1, spoIIAB
cheY-homologous receiver domain, and Phosphorelay sensor kinase activity: dosC_1, ttrS, tcrA_1, walR_1, rstB_1, yycF_1, rstB_2, rcsC, torS_1, cph2_3, luxQ_1, luxP, dosC_2, barA_1, mprA_1, tcrY, cqsS, luxQ_2, adrA_2, sasA, copR, barA_2, luxQ_3, uvrY, torR, barA_3, barA_4, rpfG_4, torS_2, luxQ_4, rssB, luxQ_5, barA_5, rpfG_8, barA_6, yycF_3, barA_7, mtrA, arcA_3, arcB, evgS, ompR_2, envZ_2, cpxA, walR_2, zraR_3, gchK, cph2_8, gmr_6
cheY-homologous receiver domain, and Phosphorelay sensor kinase activity: dosC_1, ttrS, tcrA_1, walR_1, rstB_1, yycF_1, rstB_2, rcsC, torS_1, cph2_3, luxQ_1, luxP, dosC_2, barA_1, cqsS, luxQ_2, adrA_2, sasA, copR, barA_2, luxQ_3, uvrY, torR, barA_3, barA_4, rpfG_4, torS_2, luxQ_4, rssB, luxQ_5, barA_5, rpfG_8, barA_6, yycF_3, barA_7, mtrA, arcA_3, arcB, evgS, zraR_3, gchK, cph2_8, gmr_6
cheY-homologous receiver domain, and Diguanylate cyclase: dosC_1, rcsC, torS_1, cph2_3, luxQ_1, luxP, dosC_2, barA_1, cqsS, luxQ_2, adrA_2, sasA, copR, barA_2, luxQ_3, uvrY, torR, barA_3, barA_4, rpfG_4, torS_2, luxQ_4, rssB, luxQ_5, barA_5, rpfG_8, barA_6, yycF_3, barA_7, mtrA, arcA_3, arcB, evgS, zraR_3, gchK, cph2_8, gmr_6
Phosphoprotein phosphatase activity, and Diguanylate cyclase: dosC_1, rcsC, torS_1, cph2_3, luxQ_1, luxP, barA_1, cqsS, luxQ_2, adrA_2, barA_2, luxQ_3, uvrY, torR, barA_3, barA_4, torS_2, luxQ_4, luxQ_5, barA_5, rpfG_8, barA_6, yycF_3, barA_7, mtrA, arcB, evgS, cph2_8, gmr_6
Phosphoprotein phosphatase activity, and Diguanylate cyclase: rcsC, torS_1, cph2_3, barA_1, cqsS, luxQ_2, adrA_2, barA_2, luxQ_3, torR, barA_4, torS_2, luxQ_4, luxQ_5, barA_5, barA_6, yycF_3, barA_7, mtrA, arcB, evgS, cph2_8, gmr_6
Phosphoprotein phosphatase activity, and Cache domain: cph2_3, barA_1, cqsS, luxQ_2, barA_2, barA_4, torS_2, luxQ_4, luxQ_5, barA_5, barA_6, yycF_3, barA_7, mtrA, arcB, evgS, cph2_8
Phosphoprotein phosphatase activity, and Cache domain: barA_1, cqsS, barA_4, torS_2, luxQ_5, barA_5, barA_6, yycF_3, mtrA, arcB, evgS, cph2_8
Mixed, incl. Hpt domain, and PAS fold-4: barA_1, barA_4, torS_2, yycF_3, arcB, cph2_8
Mixed, incl. NusB family, and DbpA RNA binding domain: rbgA, dbpA, rlmE, rhlE_4, rsmB
Mixed, incl. HTH ArsR-type DNA-binding domain, and Histidine kinase domain: sasA, copR, rssB, zraR_3, gchK
Two-component regulatory system: ttrS, tcrA_1, walR_1, rstB_1, yycF_1, rstB_2
Diguanylate cyclase, and Putative diguanylate phosphodiesterase: cph2_1, cph2_2, ycdT_1, yjcC, cph2_4, dosC_3, dosP, adrA_1, yeaJ, pleD_1, yedQ, ycdT_2, ydaM_1, cph2_5, gmr_2, csrD, gmr_3, rpfG_3, pleD_2, adrA_3, cph2_6, dosC_4, gmr_4, rpfG_6, yeaI, rpfG_7, ydaM_2, dosC_5, ydaM_3, adrB, rpfG_9, gmr_5, gmr_7
Diguanylate cyclase, and Putative diguanylate phosphodiesterase: cph2_1, cph2_2, ycdT_1, yjcC, cph2_4, dosC_3, dosP, adrA_1, yeaJ, ycdT_2, ydaM_1, cph2_5, gmr_2, csrD, gmr_3, rpfG_3, pleD_2, cph2_6, dosC_4, gmr_4, yeaI, rpfG_7, ydaM_2, dosC_5, ydaM_3, adrB, gmr_5, gmr_7
Putative diguanylate phosphodiesterase, and Negative regulation of locomotion: cph2_1, cph2_2, ycdT_1, yjcC, cph2_4, dosC_3, dosP, adrA_1, yeaJ, ycdT_2, ydaM_1, cph2_5, gmr_2, csrD, gmr_3, pleD_2, gmr_4, yeaI, rpfG_7, ydaM_2, adrB, gmr_5, gmr_7
Putative diguanylate phosphodiesterase, and Negative regulation of locomotion: cph2_1, cph2_2, ycdT_1, yjcC, cph2_4, dosC_3, ydaM_1, cph2_5, gmr_2, csrD, gmr_3, pleD_2, gmr_4, yeaI, ydaM_2, adrB, gmr_5, gmr_7
Putative diguanylate phosphodiesterase, and Hemerythrin HHE cation binding domain: cph2_1, cph2_2, cph2_4, dosC_3, ydaM_1, cph2_5, gmr_2, csrD, pleD_2, yeaI, adrB, gmr_5, gmr_7
Mixed, incl. Diguanylate cyclase, GGDEF domain, and Hemerythrin HHE cation binding domain: cph2_1, dosC_3, ydaM_1, cph2_5, csrD, gmr_5
Mixed, incl. Homocysteine S-methyltransferase, and Citrate transporter: mmuM, sdcS_3, dctB_3, hupR1_1, pspE_2
Mixed, incl. Regulation of nitrogen utilization, and Ammonium Transporter Family: SBO07976.1, luxO_1, glnB_1, amtB_1, zraR_1, amtB_2, glnE, glnD, glnB_2, glnL, glnG_2
RNA catabolic process: pnp, rne, SBO11156.1, rhlB, rho
Regulation of nitrogen utilization, and Ammonium Transporter Family: glnB_1, amtB_1, amtB_2, glnE, glnD, glnB_2
Mixed, incl. OmpR/PhoB-type DNA-binding domain, and His Kinase A (phosphoacceptor) domain: SBO08174.1, SBO08176.1, yycF_2, pfeS, SBO08179.1
Mixed, incl. HAMP domain, and Protein adenylylation: SBO10828.1, envZ_1, ompR_1, selO, SBO10832.1, SBO10833.1, SBO10837.1, SBO10839.1
Mixed, incl. Helix_turn_helix, Lux Regulon, and Histidine kinase: SBO08531.1, SBO08532.1, SBO08533.1, SBO08534.1, SBO08535.1, SBO08536.1, csgD_1, csgD_2, bvgA_1, SBO08887.1, SBO08888.1, SBO08889.1, nreC_2, nreC_3, nreB_1, uhpC, nreB_2, uhpA, uhpT, mleN_1, galR_1, rhlE_2, csgD_3, bvgA_2, narL_1, narX
Mixed, incl. Helix_turn_helix, Lux Regulon, and Histidine kinase: SBO08534.1, SBO08535.1, SBO08536.1, csgD_1, csgD_2, bvgA_1, nreC_3, nreB_1, uhpC, nreB_2, uhpA, uhpT, mleN_1, galR_1, rhlE_2, csgD_3, bvgA_2, narL_1, narX
Helix_turn_helix, Lux Regulon, and Histidine kinase: SBO08534.1, SBO08535.1, SBO08536.1, csgD_1, csgD_2, bvgA_1, nreC_3, nreB_1, csgD_3, bvgA_2, narL_1, narX
Transcription regulator LuxR, C-terminal, and Histidine kinase: bvgA_1, nreC_3, nreB_1, csgD_3, bvgA_2, narL_1, narX
Pilus assembly, and Helix_turn_helix, Lux Regulon: SBO08534.1, SBO08535.1, SBO08536.1, csgD_1, csgD_2
Mixed, incl. Hexose phosphate transport, and MASE1: uhpC, nreB_2, uhpA, uhpT, mleN_1, galR_1, rhlE_2
Lipopolysaccharide core region metabolic process, and Anti-sigma-28 factor, FlgM: SBO10847.1, SBO10848.1, SBO10849.1, SBO12168.1, SBO12749.1
Mixed, incl. Transglycosylase SLT domain, and NUDIX domain: SBO08240.1, SBO09736.1, mltC_1, mltC_2, yfiH, mltF_1, slt, mltC_3, SBO12118.1, mutY, trmB
Transglycosylase SLT domain, and Regulation of cellular pH: SBO09736.1, mltC_1, mltC_2, yfiH, mltF_1, slt
Mixed, incl. NUDIX domain, and Putative methyltransferase: SBO08240.1, mltC_3, SBO12118.1, mutY, trmB
Mostly uncharacterized, incl. Sugar transport-related sRNA regulator N-term, and Amino acid export across plasma membrane: SBO08130.1, ycdZ, dcuD, yddG, SBO08732.1, sgrR_3, SBO08866.1, malT, pipB2, sgrR_4, lifO, lip_2, sph, SBO09003.1, SBO09060.1, nhaB, proX, argO_1, iciA, SBO10013.1, SBO10441.1, SBO10442.1, dctB_1, alaE, sgrR_5, dtpB, sdcS_2, SBO11297.1, slmA_1, SBO11299.1, xerC_2, SBO11316.1, SBO11317.1, SBO11318.1, SBO11486.1, SBO11625.1, alaS_2, cadC_4, cadB, cadC_6, SBO12646.1, grxB_2, ywfH
Mostly uncharacterized, incl. Sugar transport-related sRNA regulator N-term, and Amino acid export across plasma membrane: SBO08130.1, ycdZ, dcuD, yddG, SBO08732.1, sgrR_3, SBO08866.1, malT, pipB2, sgrR_4, lifO, lip_2, sph, SBO09003.1, SBO09060.1, nhaB, SBO10441.1, SBO10442.1, dctB_1, alaE, sgrR_5, dtpB, sdcS_2, SBO11297.1, slmA_1, SBO11299.1, SBO11486.1, SBO11625.1, alaS_2, cadC_4, cadB, cadC_6, SBO12646.1, grxB_2, ywfH
Mostly uncharacterized, incl. Sugar transport-related sRNA regulator N-term, and Amino acid export across plasma membrane: SBO08130.1, ycdZ, dcuD, yddG, SBO08732.1, sgrR_3, SBO08866.1, malT, pipB2, sgrR_4, lifO, lip_2, sph, SBO09003.1, SBO09060.1, nhaB, dctB_1, alaE, sgrR_5, dtpB, sdcS_2, SBO11297.1, slmA_1, SBO11299.1, SBO11486.1, SBO11625.1, alaS_2, cadC_4, cadB, cadC_6
Mostly uncharacterized, incl. Amino acid export across plasma membrane, and Sugar transport-related sRNA regulator N-term: SBO08130.1, ycdZ, dcuD, yddG, SBO08732.1, malT, pipB2, sgrR_4, lifO, lip_2, sph, SBO09003.1, SBO09060.1, nhaB, dctB_1, alaE, sgrR_5, dtpB, SBO11486.1, SBO11625.1, alaS_2, cadC_4, cadB, cadC_6
Mostly uncharacterized, incl. alanyl-tRNA aminoacylation, and Endonuclease/Exonuclease/phosphatase family: SBO08732.1, lifO, lip_2, sph, SBO09003.1, SBO09060.1, dctB_1, sgrR_5, dtpB, SBO11486.1, SBO11625.1, alaS_2
